7,8-dihydroneopterin triphosphate biosynthesis in Ascaris suum

Class: Cofactor biosynthesis. Proteins placed by automatic annotation (unreviewed entries).

Sub-pathway: 7,8-dihydroneopterin triphosphate from GTP
Step 1 of 1: GTP cyclohydrolase I (EC 3.5.4.16). Genes: F1LA51, F1LDG7, F1LF25
  GTP + H2O = 7,8-dihydroneopterin 3'-triphosphate + formate + H(+) [RHEA:17473]

Not placed at a step:
Other members. Genes: F1LI36
